UDP-alpha-D-glucuronate biosynthesis in Bimuria novae-zelandiae CBS 107.79

Class: Nucleotide-sugar biosynthesis. Proteins placed by automatic annotation (unreviewed entries).

Sub-pathway: UDP-alpha-D-glucuronate from UDP-alpha-D-glucose
Step 1 of 1: UDP-glucose 6-dehydrogenase (EC 1.1.1.22). Genes: BU23DRAFT_604421 (A0A6A5UQ66)
  UDP-alpha-D-glucose + 2 NAD(+) + H2O = UDP-alpha-D-glucuronate + 2 NADH + 3 H(+) [RHEA:23596]
